A KEGG organism pathway
Organism: Acidobacterium capsulatum (Prokaryotes > Bacteria > Acidobacteriota > Acidobacterium)
The steps and any description are KEGG's general ones. This genome's genes are matched to them by orthology.

## Reaction sequence 1
1. beta-D-Glucose 6-phosphate => D-Glucono-1,5-lactone 6-phosphate. beta-D-Glucose 6-phosphate + NADP+ <=> D-Glucono-1,5-lactone 6-phosphate + NADPH + H+ (R02736, EC 1.1.1.363, 1.1.1.49). Catalysed by glucose-6-phosphate 1-dehydrogenase: zwf1 (ACP_0572), zwf2 (ACP_2280). Alternatively: beta-D-Glucose 6-phosphate + NAD+ <=> D-Glucono-1,5-lactone 6-phosphate + NADH + H+ (R10907, EC 1.1.1.363). Catalysed by glucose-6-phosphate 1-dehydrogenase: zwf1, zwf2.
2. D-Glucono-1,5-lactone 6-phosphate => 6-Phospho-D-gluconate. D-Glucono-1,5-lactone 6-phosphate + H2O <=> 6-Phospho-D-gluconate (R02035, EC 3.1.1.31). Catalysed by 6-phosphogluconolactonase: pgl (ACP_2281); 6-phosphogluconolactonase: ACP_0031, ACP_1901.
3. 6-Phospho-D-gluconate => D-Ribulose 5-phosphate. 6-Phospho-D-gluconate + NADP+ <=> D-Ribulose 5-phosphate + CO2 + NADPH + H+ (R01528, EC 1.1.1.44). Catalysed by 6-phosphogluconate dehydrogenase: gnd (ACP_2279). Alternatively: 6-Phospho-D-gluconate + NAD+ <=> D-Ribulose 5-phosphate + CO2 + NADH + H+ (R10221, EC 1.1.1.343). Catalysed by 6-phosphogluconate dehydrogenase: gnd.
4. D-Ribulose 5-phosphate <=> D-Xylulose 5-phosphate (R01529, EC 5.1.3.1). Catalysed by ribulose-phosphate 3-epimerase: rpe (ACP_2585).
5. From the product of step 3: D-Ribulose 5-phosphate <=> D-Ribose 5-phosphate. D-Ribose 5-phosphate <=> D-Ribulose 5-phosphate (R01056, EC 5.3.1.6). Catalysed by ribose 5-phosphate isomerase B: rpiB (ACP_2277).
6. D-Ribose 5-phosphate + D-Xylulose 5-phosphate <=> Sedoheptulose 7-phosphate + D-Glyceraldehyde 3-phosphate. Sedoheptulose 7-phosphate + D-Glyceraldehyde 3-phosphate <=> D-Ribose 5-phosphate + D-Xylulose 5-phosphate (R01641, EC 2.2.1.1). Catalysed by transketolase: tkt (ACP_2276).
7. Sedoheptulose 7-phosphate + D-Glyceraldehyde 3-phosphate <=> D-Erythrose 4-phosphate + D-Fructose 6-phosphate (R08575, EC 2.2.1.2). Catalysed by transaldolase: ACP_0832, tal (ACP_2636).
8. D-Erythrose 4-phosphate + D-Xylulose 5-phosphate <=> D-Fructose 6-phosphate + D-Glyceraldehyde 3-phosphate. D-Fructose 6-phosphate + D-Glyceraldehyde 3-phosphate <=> D-Erythrose 4-phosphate + D-Xylulose 5-phosphate (R01067, EC 2.2.1.1). Catalysed by transketolase: tkt.
9. D-Fructose 6-phosphate <=> alpha-D-Glucose 6-phosphate. alpha-D-Glucose 6-phosphate <=> D-Fructose 6-phosphate (R13199, EC 5.3.1.9). Catalysed by glucose-6-phosphate isomerase: pgi (ACP_1037).
10. alpha-D-Glucose 6-phosphate <=> beta-D-Glucose 6-phosphate (R02739, EC 5.3.1.9). Catalysed by glucose-6-phosphate isomerase: pgi.

## Further reactions
D-Fructose 6-phosphate => D-Fructose 1,6-bisphosphate. ATP + D-Fructose 6-phosphate <=> ADP + D-Fructose 1,6-bisphosphate (R00756, EC 2.7.1.11). Catalysed by ATP-dependent phosphofructokinase / diphosphate-dependent phosphofructokinase: pfkA1 (ACP_0125).
2-Dehydro-3-deoxy-6-phospho-D-gluconate <=> D-Glyceraldehyde 3-phosphate + Pyruvate (R05605, EC 4.1.2.14). Catalysed by 2-dehydro-3-deoxyphosphogluconate aldolase / (4S)-4-hydroxy-2-oxoglutarate aldolase: eda (ACP_1125).
D-Ribose 5-phosphate <=> 5-Phospho-alpha-D-ribose 1-diphosphate. ATP + D-Ribose 5-phosphate <=> AMP + 5-Phospho-alpha-D-ribose 1-diphosphate (R01049, EC 2.7.6.1). Catalysed by ribose-phosphate pyrophosphokinase: ACP_2069.
2-Dehydro-3-deoxy-D-gluconate => 2-Dehydro-3-deoxy-6-phospho-D-gluconate. ATP + 2-Dehydro-3-deoxy-D-gluconate <=> ADP + 2-Dehydro-3-deoxy-6-phospho-D-gluconate (R01541, EC 2.7.1.45). Catalysed by 2-dehydro-3-deoxygluconokinase: ACP_1124.
D-Xylulose 5-phosphate => D-Glyceraldehyde 3-phosphate. D-Xylulose 5-phosphate + Orthophosphate <=> Acetyl phosphate + D-Glyceraldehyde 3-phosphate + H2O (R01621, EC 4.1.2.9). Catalysed by xylulose-5-phosphate/fructose-6-phosphate phosphoketolase: xpkA (ACP_2235).
D-Fructose 6-phosphate <=> D-Fructose 1,6-bisphosphate. Diphosphate + D-Fructose 6-phosphate <=> Orthophosphate + D-Fructose 1,6-bisphosphate (R00764, EC 2.7.1.90). Catalysed by ATP-dependent phosphofructokinase / diphosphate-dependent phosphofructokinase: pfkA1.
alpha-D-Glucose 6-phosphate <=> beta-D-Fructose 6-phosphate (R02740, EC 5.3.1.9). Catalysed by glucose-6-phosphate isomerase: pgi.
D-Gluconic acid => 6-Phospho-D-gluconate. ATP + D-Gluconic acid <=> ADP + 6-Phospho-D-gluconate (R01737, EC 2.7.1.12). Catalysed by gluconokinase: ACP_0310.
D-Glycerate => 2-Phospho-D-glycerate. D-Glycerate + ATP <=> 2-Phospho-D-glycerate + ADP (R08572, EC 2.7.1.165). Catalysed by glycerate 2-kinase: ACP_0262.
D-Glucono-1,5-lactone => D-Gluconic acid. D-Glucono-1,5-lactone + H2O <=> D-Gluconic acid (R01519, EC 3.1.1.17). Catalysed by gluconolactonase: gnl (ACP_0195).
D-Ribose <=> D-Ribose 5-phosphate. ATP + D-Ribose <=> ADP + D-Ribose 5-phosphate (R01051, EC 2.7.1.15). Catalysed by ribokinase: rbsK (ACP_3481).
beta-D-Glucose <=> D-Glucono-1,5-lactone. beta-D-Glucose + NAD+ <=> D-Glucono-1,5-lactone + NADH + H+ (R01520, EC 1.1.1.47). Catalysed by glucose 1-dehydrogenase: gdh (ACP_3015).
beta-D-Glucose <=> D-Glucono-1,5-lactone. beta-D-Glucose + NADP+ <=> D-Glucono-1,5-lactone + NADPH + H+ (R01521, EC 1.1.1.47). Catalysed by glucose 1-dehydrogenase: gdh.
2-Deoxy-D-ribose 5-phosphate <=> D-Glyceraldehyde 3-phosphate. 2-Deoxy-D-ribose 5-phosphate <=> D-Glyceraldehyde 3-phosphate + Acetaldehyde (R01066, EC 4.1.2.4). Catalysed by deoxyribose-phosphate aldolase: ACP_3482.
Deoxyribose <=> 2-Deoxy-D-ribose 5-phosphate. 2-Deoxy-D-ribose 5-phosphate + ADP <=> Deoxyribose + ATP (R02750, EC 2.7.1.15). Catalysed by ribokinase: rbsK.

## Compounds on the reference map, across all species
Pyruvate; D-Glucose; D-Fructose 6-phosphate; D-Ribose 5-phosphate; D-Glyceraldehyde 3-phosphate; 5-Phospho-alpha-D-ribose 1-diphosphate; D-Ribose; 3-Phospho-D-glycerate; D-Glucono-1,5-lactone; D-Ribulose 5-phosphate; 2-Dehydro-3-deoxy-D-gluconate; beta-D-Glucose; D-Xylulose 5-phosphate; D-Gluconic acid; D-Glycerate; D-Erythrose 4-phosphate; 6-Phospho-D-gluconate; D-Fructose 1,6-bisphosphate; D-Glyceraldehyde; alpha-D-Ribose 1-phosphate; 2-Phospho-D-glycerate; alpha-D-Glucose 6-phosphate; 2-Deoxy-D-ribose 1-phosphate; 2-Deoxy-D-ribose 5-phosphate; D-Ribose 1,5-bisphosphate; beta-D-Glucose 6-phosphate; D-Ribulose 1,5-bisphosphate; 6-Phospho-2-dehydro-D-gluconate; D-Glucono-1,5-lactone 6-phosphate; Deoxyribose; Sedoheptulose; 2-Amino-2-deoxy-D-gluconate; 2-Dehydro-3-deoxy-6-phospho-D-gluconate; Sedoheptulose 7-phosphate; D-arabino-Hex-3-ulose 6-phosphate; 2-Keto-D-gluconic acid; D-Glucosaminate-6-phosphate

Name of this pathway: Pentose phosphate pathway - Acidobacterium capsulatum
KEGG pathway aca00030
Class: Metabolism > Carbohydrate metabolism

The pentose phosphate pathway is a process of glucose turnover that produces NADPH as reducing equivalents and pentoses as essential parts of nucleotides. There are two different phases in the pathway. One is irreversible oxidative phase in which glucose-6P is converted to ribulose-5P by oxidative decarboxylation, and NADPH is generated. The other is reversible non-oxidative phase in which phosphorylated sugars are interconverted to generate xylulose-5P, ribulose-5P, and ribose-5P. Phosphoribosyl pyrophosphate (PRPP) formed from ribose-5P is an activated compound used in the biosynthesis of histidine and purine/pyrimidine nucleotides. This pathway map also shows the Entner-Doudoroff pathway where 6-P-gluconate is dehydrated and then cleaved into pyruvate and glyceraldehyde-3P.

## Modules complete in this genome
Pentose phosphate pathway (Pentose phosphate cycle) (M00004)
PRPP biosynthesis, ribose-5P => PRPP (M00005)
Pentose phosphate pathway, oxidative phase, glucose-6P => ribulose-5P (M00006)
Pentose phosphate pathway, non-oxidative phase, fructose-6P => ribose-5P (M00007)

## Related pathways
Glycolysis / Gluconeogenesis; Pentose and glucuronate interconversions; Galactose metabolism; Purine metabolism; Pyrimidine metabolism; Histidine metabolism; Glyoxylate and dicarboxylate metabolism; Vitamin B6 metabolism
